Dimethylallyl diphosphate biosynthesis in Aestuariirhabdus litorea

Class: Isoprenoid biosynthesis. Proteins placed by automatic annotation (unreviewed entries).

Sub-pathway: dimethylallyl diphosphate from (2E)-4-hydroxy-3-methylbutenyl diphosphate
Step 1 of 1: 4-hydroxy-3-methylbut-2-enyl diphosphate reductase (EC 1.17.7.4). Genes: ispH (D0544_15600, A0A3P3VKJ0)
  dimethylallyl diphosphate + 2 oxidized [2Fe-2S]-[ferredoxin] + H2O = (2E)-4-hydroxy-3-methylbut-2-enyl diphosphate + 2 reduced [2Fe-2S]-[ferredoxin] + 2 H(+) [RHEA:24825]
  isopentenyl diphosphate + 2 oxidized [2Fe-2S]-[ferredoxin] + H2O = (2E)-4-hydroxy-3-methylbut-2-enyl diphosphate + 2 reduced [2Fe-2S]-[ferredoxin] + 2 H(+) [RHEA:24488]
